Urea degradation in Pestalotiopsis fici W106-1

Class: Nitrogen metabolism. Proteins placed by automatic annotation (unreviewed entries).

Sub-pathway: CO(2) and NH(3) from urea (urease route)
Step 1 of 1: urease (EC 3.5.1.5). Genes: PFICI_06242 (W3X5C4)
  urea + 2 H2O + H(+) = hydrogencarbonate + 2 NH4(+) [RHEA:20557]
